Pathway: Monobactam biosynthesis - Arthrobacter agilis
KEGG pathway aagi00261
Organism: Arthrobacter agilis (Prokaryotes > Bacteria > Actinomycetota > Arthrobacter)
The steps and any description are KEGG's general ones. This genome's genes are matched to them by orthology.
Only part of this genome's gene assignments is listed here.
Class: Metabolism > Biosynthesis of other secondary metabolites

Monobactams are beta-lactam antibiotics containing a monocyclic beta-lactam nucleus, which is structurally different from penicillin and cephalosporin core structures with another fused ring. This diagram shows biosynthesis of nocardicin A, a naturally occurring monobactam, via the pentapeptide formed by condensation of L-4-hydroxyphenylglycine (L-pHPG), L-arginine and L-serine. Other naturally occurring monobactams are also shown but the biosynthetic pathway is not yet fully characterized. Sulfazecin and other 3-aminomonobactamic acid derivatives are derived from serine or threonine, and tabtoxinine-beta-lactam is a phytotoxin. Aztreonam, a synthetic monobactam originally isolated as SQ 26,180 from Chromobacterium violaceum, is the first clinically used monobactam.

Reactions:
  L-Aspartate => 4-Phospho-L-aspartate. ATP + L-Aspartate <=> ADP + 4-Phospho-L-aspartate (R00480, EC 2.7.2.4). Catalysed by aspartate kinase: lysC (NCTC2676_1_00328).
  Pyruvate + L-Aspartate 4-semialdehyde => (2S,4S)-4-Hydroxy-2,3,4,5-tetrahydrodipicolinate. L-Aspartate 4-semialdehyde + Pyruvate <=> (2S,4S)-4-Hydroxy-2,3,4,5-tetrahydrodipicolinate + H2O (R10147, EC 4.3.3.7). Catalysed by 4-hydroxy-tetrahydrodipicolinate synthase: dapA (NCTC2676_1_00972), yagE (NCTC2676_1_01312).
  (2S,4S)-4-Hydroxy-2,3,4,5-tetrahydrodipicolinate => 2,3,4,5-Tetrahydrodipicolinate. 2,3,4,5-Tetrahydrodipicolinate + NAD+ + H2O <=> (2S,4S)-4-Hydroxy-2,3,4,5-tetrahydrodipicolinate + NADH + H+ (R04198, EC 1.17.1.8). Catalysed by 4-hydroxy-tetrahydrodipicolinate reductase: dapB (NCTC2676_1_00969).
  (2S,4S)-4-Hydroxy-2,3,4,5-tetrahydrodipicolinate => 2,3,4,5-Tetrahydrodipicolinate. 2,3,4,5-Tetrahydrodipicolinate + NADP+ + H2O <=> (2S,4S)-4-Hydroxy-2,3,4,5-tetrahydrodipicolinate + NADPH + H+ (R04199, EC 1.17.1.8). Catalysed by 4-hydroxy-tetrahydrodipicolinate reductase: dapB.

Other genes on the map:
  asd (NCTC2676_1_02375): Aspartate-semialdehyde dehydrogenase [K00133; EC 1.2.1.11]
